Isopentenyl diphosphate biosynthesis via DXP pathway in Triticum aestivum

Class: Isoprenoid biosynthesis. Proteins placed by automatic annotation (unreviewed entries).

Sub-pathway: isopentenyl diphosphate from 1-deoxy-D-xylulose 5-phosphate
Step 1 of 6: 1-deoxy-D-xylulose-5-phosphate reductoisomerase (EC 1.1.1.267). Genes: TraesCS3A02G001700 (A0A3B6E8L8), LOC123172048 (A0A3B6FEW2), LOC123083354 (A0A3B6I3Y0), LOC123150893 (A0A3B6RBM8), LOC123166476 (A0A3B6THQ3), LOC123172496 (A0A3B6U4M4)
  2-C-methyl-D-erythritol 4-phosphate + NADP(+) = 1-deoxy-D-xylulose 5-phosphate + NADPH + H(+) [RHEA:13717]
Step 4 of 6: 2-C-methyl-D-erythritol 2,4-cyclodiphosphate synthase (EC 4.6.1.12). Genes: LOC123128006 (A0A3B6NT84), LOC123145101 (A0A3B6QGJ1)
  4-CDP-2-C-methyl-D-erythritol 2-phosphate = 2-C-methyl-D-erythritol 2,4-cyclic diphosphate + CMP [RHEA:23864]

Not placed at a step:
Other members. Genes: LOC123062915 (A0A3B6EMD8), LOC123080105 (A0A3B6GZN6), LOC123071780 (A0A9R1FPG1)
